Biotin biosynthesis in Trichophyton benhamiae CBS 112371

Class: Cofactor biosynthesis. Proteins placed by automatic annotation (unreviewed entries).

Other members. Genes: ARB_01947 (D4B0H2)
